# RNA biosynthesis > transcriptional regulation > C2C2 transcription factor superfamily > transcription factor (DOF)

Organism: Aquilegia oxysepala
Source: MapMan bin assignment (PLAZA 5.0)

Genes assigned to this bin (26):
Aqoxy3G01048, Aqoxy7G01285, Aqoxy4G01274, Aqoxy1G02577, Aqoxy3G03423, Aqoxy3G03753, Aqoxy6G00902, Aqoxy4G00721, Aqoxy4G00724, Aqoxy4G00723, Aqoxy4G01175, Aqoxy6G00918, Aqoxy4G03194, Aqoxy5G02216, Aqoxy7G03333, Aqoxy3G02938, Aqoxy4G02948, Aqoxy1G02360, Aqoxy7G01283, Aqoxy5G01415, Aqoxy5G01422, Aqoxy7G00044, Aqoxy6G01482, Aqoxy1G00647, Aqoxy7G03337,
Aqoxy2G02098

Identifier: 15.5.1.5
Parent bin: RNA biosynthesis > transcriptional regulation > C2C2 transcription factor superfamily
